Organism: Ktedonosporobacter rubrisoli SCAWS-G2, genome GCF_004208415.1 (Chloroflexota); 1 of 17 orthologous groups of one pathway present.

- Ycf3, Photosystem I assembly protein Ycf3, contains TPR repeats (COG5713): EPA93_RS14550 (WP_277988890.1, 874 aa), EPA93_RS23350 (WP_165423344.1, 297 aa), EPA93_RS35510 (WP_129892056.1, 299 aa), EPA93_RS46445 (WP_129894081.1, 956 aa)
Not found in this genome: PsaA (COG5701), PsaB (COG5702), PsaC (COG5703), PsaD (COG5704), PsaE (COG5705), PsaF (COG5706), PsaI (COG5707), PsaJ (COG5708), PsaK (COG5709), PsaL (COG5710), PsaM (COG5711), Ycf4 (COG5712), Ycf37 (COG5714), Ycf33 (COG5715), LHCA5 (COG5743), PsaX (COG5745)

Pathway or system: Photosystem I.
